Organism: Leptospira ilyithenensis. Proteins placed by automatic annotation (unreviewed entries).

Sub-pathway: UDP-alpha-D-glucuronate from UDP-alpha-D-glucose
Step 1 of 1: UDP-glucose 6-dehydrogenase (EC 1.1.1.22). Genes: EHS11_08605 (A0A4R9LSH1)
  UDP-alpha-D-glucose + 2 NAD(+) + H2O = UDP-alpha-D-glucuronate + 2 NADH + 3 H(+) [RHEA:23596]

Pathway: UDP-alpha-D-glucuronate biosynthesis (nucleotide-sugar biosynthesis) in Leptospira ilyithenensis.
